Solute transport > carrier-mediated transport > DMT superfamily > solute transporter (TPPT)
Saccharum spontaneum, MapMan bin assignment (PLAZA 5.0)

Identifier: 24.2.1.7
Parent bin: Solute transport > carrier-mediated transport > DMT superfamily

Genes assigned to this bin (9):
Sspon.08G0018520-2C, Sspon.02G0010350-2D, Sspon.05G0002430-2D, Sspon.08G0018520-1B, Sspon.06G0003290-1A, Sspon.06G0003510-1A, Sspon.05G0002430-1A, Sspon.08G0018520-1P, Sspon.02G0010350-1A
